JAK-STAT signaling pathway - Herpailurus yagouaroundi (jaguarundi)
KEGG pathway pyu04630
Organism: Herpailurus yagouaroundi (jaguarundi) (Eukaryotes > Animals > Mammals > Carnivora)
Derived from the reference map by orthology, which does not show that the pathway is active here.
Class: Environmental Information Processing > Signal transduction

The Janus kinase/signal transducers and activators of transcription (JAK/STAT) pathway is one of a handful of pleiotropic cascades used to transduce a multitude of signals for development and homeostasis in animals, from humans to flies. In mammals, the JAK/STAT pathway is the principal signaling mechanism for a wide array of cytokines and growth factors. Following the binding of cytokines to their cognate receptor, STATs are activated by members of the JAK family of tyrosine kinases. Once activated, they dimerize and translocate to the nucleus and modulate the expression of target genes. In addition to the activation of STATs, JAKs mediate the recruitment of other molecules such as the MAP kinases, PI3 kinase etc. These molecules process downstream signals via the Ras-Raf-MAP kinase and PI3 kinase pathways which results in the activation of additional transcription factors.

Interactions and regulation (reference wiring, genes placed by orthology):
Key: -> activation, -| inhibition, => induced expression, =| repressed expression, --- binding, -+- dissociation, ..> indirect effect, -/- lost interaction, ... state change.
IL2 group (IL2, IL4, IL7, IL9, IL15, IL21, TSLP) -> the complex of IL2RA group (IL2RA, IL2RG, IL4R, IL7R, IL9R, IL15RA, IL21R, CRLF2, 121026678 [IL2RB], 121026680 [IL2RB]) + JAK1/JAK3
the complex of IL2RA group + JAK1/JAK3 -> STAT1 group (STAT1, STAT3, STAT5B, STAT6, 121045023 [STAT5A]) (phosphorylation)
STAT1 group ... STAT1 group
STAT1 group => CISH; SOCS1 group (SOCS1, SOCS2, SOCS3, SOCS4, SOCS5, SOCS6, SOCS7); BCL2; BCL2L1; MCL1; PIM1; MYC; CCND1/CCND2/CCND3; CDKN1A; 121030893 [AOX]; GFAP
CISH -| STAT1 group; STAT5B/121045023 [STAT5A]; STAT1/STAT3/STAT6; STAT3; STAT3/STAT4; STAT3/STAT5B/121045023 [STAT5A]; STAT1/STAT2; STAT1/STAT3
STAT3 ... STAT3
STAT3 => CISH; SOCS1 group; BCL2; BCL2L1; MCL1; PIM1; MYC; CCND1/CCND2/CCND3; CDKN1A; 121030893 [AOX]; GFAP
SOCS1 group -| JAK1/JAK3; JAK2; the complex of JAK1/JAK2 + TYK2; the complex of JAK1/JAK3 + TYK2; the complex of JAK2 + TYK2; the complex of JAK1 + TYK2; JAK1/JAK2
JAK1/JAK3 -> PTPN11/121018849 [PTPN11]; PIK3CD group (PIK3CD, PIK3CB, PIK3CA, PIK3R2, PIK3R1, PIK3R3) (phosphorylation)
PIK3CD group -> AKT2/AKT3/AKT1 (indirect effect)
AKT2/AKT3/AKT1 -> MTOR (indirect effect)
the complex of JAK1/JAK3 + TYK2 -> PTPN11/121018849 [PTPN11]; PIK3CD group (phosphorylation)
the complex of JAK1/JAK2 + TYK2 -> PTPN11/121018849 [PTPN11]; PIK3CD group (phosphorylation)
JAK2 -> PTPN11/121018849 [PTPN11]; PIK3CD group (phosphorylation)
the complex of JAK1 + TYK2 -> PTPN11/121018849 [PTPN11]; PIK3CD group (phosphorylation)
the complex of JAK2 + TYK2 -> PTPN11/121018849 [PTPN11]; PIK3CD group (phosphorylation)
JAK1/JAK2 -> PTPN11/121018849 [PTPN11]; PIK3CD group (phosphorylation)
STAT1/STAT3/STAT6 ... STAT1/STAT3/STAT6
STAT1/STAT3/STAT6 => CISH; SOCS1 group; BCL2; BCL2L1; MCL1; PIM1; MYC; CCND1/CCND2/CCND3; CDKN1A; 121030893 [AOX]; GFAP
STAT5B/121045023 [STAT5A] ... STAT5B/121045023 [STAT5A]
STAT5B/121045023 [STAT5A] => CISH; SOCS1 group; BCL2; BCL2L1; MCL1; PIM1; MYC; CCND1/CCND2/CCND3; CDKN1A; 121030893 [AOX]; GFAP
STAT1/STAT2 ... STAT1/STAT2
STAT1/STAT2 => CISH; SOCS1 group; BCL2; BCL2L1; MCL1; PIM1; MYC; CCND1/CCND2/CCND3; CDKN1A; 121030893 [AOX]; GFAP
STAT3/STAT5B/121045023 [STAT5A] ... STAT3/STAT5B/121045023 [STAT5A]
STAT3/STAT5B/121045023 [STAT5A] => CISH; SOCS1 group; BCL2; BCL2L1; MCL1; PIM1; MYC; CCND1/CCND2/CCND3; CDKN1A; 121030893 [AOX]; GFAP
STAT3/STAT4 ... STAT3/STAT4
STAT3/STAT4 => CISH; SOCS1 group; BCL2; BCL2L1; MCL1; PIM1; MYC; CCND1/CCND2/CCND3; CDKN1A; 121030893 [AOX]; GFAP
STAT1/STAT3 ... STAT1/STAT3
STAT1/STAT3 => CISH; SOCS1 group; BCL2; BCL2L1; MCL1; PIM1; MYC; CCND1/CCND2/CCND3; CDKN1A; 121030893 [AOX]; GFAP
STAT1/STAT3 ... STAT1/STAT3
STAT1/STAT3 => CISH; SOCS1 group; BCL2; BCL2L1; MCL1; PIM1; MYC; CCND1/CCND2/CCND3; CDKN1A; 121030893 [AOX]; GFAP
PTPN2 -| JAK1/JAK3; JAK2; the complex of JAK1/JAK2 + TYK2; the complex of JAK1/JAK3 + TYK2; the complex of JAK2 + TYK2; the complex of JAK1 + TYK2; JAK1/JAK2 (dephosphorylation)
PTPN6 -| JAK1/JAK3; JAK2; the complex of JAK1/JAK2 + TYK2; the complex of JAK1/JAK3 + TYK2; the complex of JAK2 + TYK2; the complex of JAK1 + TYK2; JAK1/JAK2 (dephosphorylation)
STAM/STAM2 -> JAK1/JAK3; JAK2; the complex of JAK1/JAK2 + TYK2; the complex of JAK1/JAK3 + TYK2; the complex of JAK2 + TYK2; the complex of JAK1 + TYK2; JAK1/JAK2
IL3/IL5/CSF2 -> the complex of JAK2 + IL5RA/CSF2RB/121020164 [CSF2RA]
the complex of JAK2 + IL5RA/CSF2RB/121020164 [CSF2RA] -> STAT5B/121045023 [STAT5A] (phosphorylation)
IL6 group (IL6, IL13, IL27, IL31, OSM, LIF, CNTF, CLCF1, 121026736 [IL11], 121026737 [IL11]) -> the complex of JAK1/JAK2 + IL4R group (IL4R, IL6R, IL6ST, IL11RA, IL13RA1, IL13RA2, IL27RA, IL31RA, OSMR, LIFR, CNTFR) + TYK2
the complex of JAK1/JAK2 + IL4R group + TYK2 -> STAT1/STAT3/STAT6 (phosphorylation)
IL10 group (IL10, IL19, IL22, IL20, IL24, IL26) -> the complex of IL10RA group (IL10RA, IL10RB, IL20RA, IL20RB, IL22RA1, IL22RA2) + JAK1/JAK3 + TYK2
the complex of IL10RA group + JAK1/JAK3 + TYK2 -> STAT3 (phosphorylation)
PTPN2 -| STAT1 group; STAT5B/121045023 [STAT5A]; STAT1/STAT3/STAT6; STAT3; STAT3/STAT4; STAT3/STAT5B/121045023 [STAT5A]; STAT1/STAT2; STAT1/STAT3 (dephosphorylation)
PIAS1 group (PIAS1, PIAS2, PIAS3, PIAS4, 121024730 [PIAS4]) -| STAT1 group; STAT5B/121045023 [STAT5A]; STAT1/STAT3/STAT6; STAT3; STAT3/STAT4; STAT3/STAT5B/121045023 [STAT5A]; STAT1/STAT2; STAT1/STAT3
IL12A/IL12B/IL23A -> the complex of JAK2 + IL12RB1/IL12RB2/IL23R + TYK2
the complex of JAK2 + IL12RB1/IL12RB2/IL23R + TYK2 -> STAT3/STAT4 (phosphorylation)
EPO group (EPO, PRL, THPO, CSF3, LEP, 121015217 [GH]) -> the complex of JAK2 + EPOR group (EPOR, GHR, PRLR, MPL, CSF3R, LEPR)
the complex of JAK2 + EPOR group -> STAT3/STAT5B/121045023 [STAT5A] (phosphorylation)
IFNE group (IFNE, IFNK, 121034395 [IFNA], 121035166 [IFNA], 121034394 [IFNB], 121011398 [IFNL1], 121019891 [IFNL1], 121011337 [IFNL2_3]) -> the complex of JAK1 + IFNAR1 group (IFNAR1, IFNAR2, IFNLR1, IL10RB) + TYK2
the complex of JAK1 + IFNAR1 group + TYK2 -> STAT1/STAT2 (phosphorylation)
CREBBP/EP300 -> STAT1 group; STAT5B/121045023 [STAT5A]; STAT1/STAT3/STAT6; STAT3; STAT3/STAT4; STAT3/STAT5B/121045023 [STAT5A]; STAT1/STAT2; STAT1/STAT3
FHL1 ubiquitinates STAT1 group, STAT5B/121045023 [STAT5A], STAT1/STAT3/STAT6, STAT3, STAT3/STAT4, STAT3/STAT5B/121045023 [STAT5A], STAT1/STAT2 and STAT1/STAT3
IFNG -> the complex of JAK1/JAK2 + IFNGR1/IFNGR2
the complex of JAK1/JAK2 + IFNGR1/IFNGR2 -> STAT1/STAT3 (phosphorylation)
EGF/PDGFA/PDGFB -> the complex of JAK1/JAK2 + EGFR/PDGFRA/PDGFRB
the complex of JAK1/JAK2 + EGFR/PDGFRA/PDGFRB -> STAT1/STAT3 (phosphorylation)
IRF9 --- STAT1/STAT2
the complex of GRB2 + PTPN11/121018849 [PTPN11] -> SOS2/SOS1
SOS2/SOS1 -> HRAS
HRAS -> RAF1

Genes:
IL12B (121010131): interleukin-12 subunit beta isoform X1 [K05425]
PTPN11 (121010320): tyrosine-protein phosphatase non-receptor type 11 isoform X1 [K07293; EC 3.1.3.48]
IL31 (121010367): interleukin-31 [K22631]
IL5 (121010680): interleukin-5 [K05428]
IL13 (121010681): interleukin-13 isoform X1 [K05435]
IL9 (121010733): interleukin-9 [K05432]
IL3 (121010877): interleukin-3 [K04736]
CSF2 (121010878): granulocyte-macrophage colony-stimulating factor [K05427]
IL4 (121010879): interleukin-4 [K05430]
JAK3 (121010992): tyrosine-protein kinase JAK3 [K11218; EC 2.7.10.2]
IL12RB1 (121011001): interleukin-12 receptor subunit beta-1 isoform X1 [K05063]
PIK3R2 (121011002): phosphatidylinositol 3-kinase regulatory subunit beta [K02649]
CISH (121011251): cytokine-inducible SH2-containing protein [K04701]
121011337: interferon lambda 2/3 [K22669]
121011398: interferon lambda 1 [K05447]
AKT2 (121011444): RAC-beta serine/threonine-protein kinase isoform X1 [K04456; EC 2.7.11.1]
BCL2L1 (121012341): bcl-2-like protein 1 [K04570]
IFNGR1 (121013404): interferon gamma receptor 1 [K05132]
IL22RA2 (121013405): interleukin-22 receptor subunit alpha-2 [K05139]
IL20RA (121013408): interleukin-20 receptor subunit alpha isoform X1 [K05136]
JAK2 (121013707): tyrosine-protein kinase JAK2 isoform X1 [K04447; EC 2.7.10.2]
TYK2 (121013973): non-receptor tyrosine-protein kinase TYK2 [K11219; EC 2.7.10.2]
EPOR (121014008): erythropoietin receptor isoform X1 [K05079]
IL27RA (121014083): LOW QUALITY PROTEIN: interleukin-27 receptor subunit alpha [K19598]
IL15RA (121014607): interleukin-15 receptor subunit alpha [K05074]
STAM (121014755): signal transducing adapter molecule 1 isoform X1 [K04705]
IL2RA (121014860): interleukin-2 receptor subunit alpha isoform X1 [K05068]
PIK3R1 (121014969): phosphatidylinositol 3-kinase regulatory subunit alpha isoform X1 [K02649]
AKT3 (121015111): RAC-gamma serine/threonine-protein kinase isoform X1 [K04456; EC 2.7.11.1]
121015217: growth hormone [K05438]
IL6R (121015466): interleukin-6 receptor subunit alpha [K05055]
IL6ST (121015786): interleukin-6 receptor subunit beta isoform X1 [K05060]
SOCS5 (121016326): suppressor of cytokine signaling 5 [K04698]
EGFR (121017018): epidermal growth factor receptor [K04361; EC 2.7.10.1]
PDGFA (121017467): platelet-derived growth factor subunit A isoform X1 [K04359]
EPO (121017646): LOW QUALITY PROTEIN: erythropoietin [K05437]
GRB2 (121017912): growth factor receptor-bound protein 2 [K04364]
121018849: tyrosine-protein phosphatase non-receptor type 11 [K07293; EC 3.1.3.48]
SOCS1 (121019519): suppressor of cytokine signaling 1 [K04694]
CREBBP (121019602): E1A/CREB-binding protein [K04498; EC 2.3.1.48]
IL9R (121019804): interleukin-9 receptor isoform X1 [K05073]
121019891: interferon lambda 1 [K05447]
121020164: granulocyte-macrophage colony-stimulating factor receptor alpha [K05066]
CRLF2 (121020197): cytokine receptor-like factor 2 [K05078]
PRL (121020441): prolactin [K05439]
PIK3CD (121020585): phosphatidylinositol 4,5-bisphosphate 3-kinase catalytic subunit delta isoform isoform X1 [K00922; EC 2.7.1.153]
MTOR (121021042): serine/threonine-protein kinase mTOR isoform X1 [K07203; EC 2.7.11.1]
MCL1 (121021049): induced myeloid leukemia cell differentiation protein Mcl-1 [K02539]
PIAS4 (121021405): E3 SUMO-protein ligase PIAS4 [K16065; EC 2.3.2.27]
PIAS3 (121021796): E3 SUMO-protein ligase PIAS3 isoform X1 [K16064; EC 2.3.2.-]
PTPN6 (121021913): tyrosine-protein phosphatase non-receptor type 6 isoform X1 [K05697; EC 3.1.3.48]
CCND2 (121021950): G1/S-specific cyclin-D2 [K10151]
IL10 (121022407): interleukin-10 [K05443]
IL20 (121022430): interleukin-20 [K22667]
IL24 (121022431): interleukin-24 [K22668]
IL19 (121022434): interleukin-19 [K05444]
IL21R (121022464): interleukin-21 receptor [K05075]
IL4R (121022503): interleukin-4 receptor subunit alpha [K05071]
IL27 (121022509): interleukin-27 subunit alpha [K22629]
LIF (121022581): leukemia inhibitory factor [K05419]
OSM (121022610): oncostatin-M isoform X1 [K05418]
HRAS (121022826): GTPase HRas isoform X1 [K02833]
IL22RA1 (121023186): interleukin-22 receptor subunit alpha-1 [K05138]
CLCF1 (121023651): cardiotrophin-like cytokine factor 1 [K05421]
CCND1 (121023852): G1/S-specific cyclin-D1 isoform X1 [K04503]
SOCS3 (121024518): suppressor of cytokine signaling 3 [K04696]
121024730: E3 SUMO-protein ligase PIAS4 [K16065; EC 2.3.2.27]
IL2RG (121025256): cytokine receptor common subunit gamma [K05070]
IL13RA1 (121025428): interleukin-13 receptor subunit alpha-1 [K05076]
IL13RA2 (121025709): interleukin-13 receptor subunit alpha-2 isoform X1 [K05077]
FHL1 (121025823): four and a half LIM domains protein 1 isoform X1 [K14365]
CSF3R (121026669): granulocyte colony-stimulating factor receptor isoform X1 [K05061]
121026678: interleukin 2 receptor beta [K05069]
121026680: interleukin 2 receptor beta [K05069]
121026736: interleukin 11 [K05417]
121026737: interleukin 11 [K05417]
MPL (121026986): thrombopoietin receptor [K05082]
PIK3R3 (121027050): phosphatidylinositol 3-kinase regulatory subunit gamma [K02649]
JAK1 (121027253): tyrosine-protein kinase JAK1 [K11217; EC 2.7.10.2]
LEPR (121027263): leptin receptor isoform X1 [K05062]
IL23R (121027279): interleukin-23 receptor [K05065]
IL12RB2 (121027280): interleukin-12 receptor subunit beta-2 isoform X1 [K05064]
IFNLR1 (121027846): interferon lambda receptor 1 [K05140]
LEP (121028379): leptin [K05424]
IL6 (121028638): interleukin-6 isoform X1 [K05405]
IL15 (121029293): interleukin-15 [K05433]
CDKN1A (121029363): cyclin-dependent kinase inhibitor 1 [K06625]
PIM1 (121029375): serine/threonine-protein kinase pim-1 [K04702; EC 2.7.11.1]
CCND3 (121029442): G1/S-specific cyclin-D3 isoform X1 [K10152]
IL21 (121030102): interleukin-21 [K05434]
IL2 (121030128): interleukin-2 [K05429]
STAM2 (121030563): signal transducing adapter molecule 2 isoform X1 [K04705]
STAT1 (121030838): signal transducer and activator of transcription 1-alpha/beta [K11220]
STAT4 (121030839): signal transducer and activator of transcription 4 isoform X1 [K11222]
121030893: aldehyde oxidase [K00157; EC 1.2.3.1]
EGF (121031012): LOW QUALITY PROTEIN: pro-epidermal growth factor [K04357]
IRF9 (121031553): interferon regulatory factor 9 isoform X1 [K04693]
SOS2 (121031737): son of sevenless homolog 2 isoform X1 [K03099]
SOCS4 (121031795): suppressor of cytokine signaling 4 [K04697]
AKT1 (121032358): RAC-alpha serine/threonine-protein kinase isoform X1 [K04456; EC 2.7.11.1]
BCL2 (121032687): apoptosis regulator Bcl-2 [K02161]
SOCS6 (121032807): suppressor of cytokine signaling 6 [K04699]
PIAS2 (121032962): E3 SUMO-protein ligase PIAS2 isoform X1 [K16063; EC 2.3.2.-]
PTPN2 (121033214): tyrosine-protein phosphatase non-receptor type 2 isoform X1 [K18026; EC 3.1.3.48]
IL20RB (121033716): interleukin-20 receptor subunit beta isoform X1 [K05137]
PIK3CB (121033733): phosphatidylinositol 4,5-bisphosphate 3-kinase catalytic subunit beta isoform [K00922; EC 2.7.1.153]
IL12A (121033922): interleukin-12 subunit alpha isoform X1 [K05406]
PIK3CA (121034018): phosphatidylinositol 4,5-bisphosphate 3-kinase catalytic subunit alpha isoform [K00922; EC 2.7.1.153]
THPO (121034084): thrombopoietin isoform X1 [K06854]
121034394: interferon beta [K05415]
121034395: interferon alpha [K05414]
IFNE (121034396): interferon epsilon [K05442]
IFNK (121034546): interferon kappa [K05441]
CNTFR (121034598): ciliary neurotrophic factor receptor subunit alpha isoform X1 [K05059]
IL11RA (121034606): interleukin-11 receptor subunit alpha isoform X1 [K05056]
121035166: interferon alpha [K05414]
IL10RA (121035453): interleukin-10 receptor subunit alpha isoform X1 [K05134]
PDGFRA (121035565): platelet-derived growth factor receptor alpha [K04363; EC 2.7.10.1]
IFNGR2 (121035991): interferon gamma receptor 2 [K05133]
IFNAR1 (121035993): LOW QUALITY PROTEIN: interferon alpha/beta receptor 1 [K05130]
IFNAR2 (121035995): interferon alpha/beta receptor 2 isoform X1 [K05131]
IL10RB (121035997): interleukin-10 receptor subunit beta [K05135]
IL7 (121038088): interleukin-7 isoform X1 [K05431]
IL22 (121040069): interleukin-22 [K05445]
EP300 (121040286): histone acetyltransferase p300 isoform X1 [K04498; EC 2.3.1.48]
PDGFB (121040328): platelet-derived growth factor subunit B isoform X1 [K17386]
CSF2RB (121040402): cytokine receptor common subunit beta isoform X1 [K04738]
SOCS2 (121040616): suppressor of cytokine signaling 2 [K04695]
STAT6 (121040891): signal transducer and activator of transcription 6 [K11225]
STAT2 (121040920): signal transducer and activator of transcription 2 isoform X1 [K11221]
IL23A (121040925): interleukin-23 subunit alpha [K05426]
IL26 (121041075): interleukin-26 [K05446]
IFNG (121041076): interferon gamma [K04687]
RAF1 (121041241): RAF proto-oncogene serine/threonine-protein kinase isoform X1 [K04366; EC 2.7.11.1]
IL5RA (121041339): interleukin-5 receptor subunit alpha [K05067]
TSLP (121041821): thymic stromal lymphopoietin [K05436]
PIAS1 (121041891): E3 SUMO-protein ligase PIAS1 isoform X1 [K04706; EC 2.3.2.-]
IL31RA (121042032): interleukin-31 receptor subunit alpha [K22630]
MYC (121042977): myc proto-oncogene protein [K04377]
CNTF (121043391): ciliary neurotrophic factor [K05420]
PRLR (121043449): prolactin receptor [K05081]
IL7R (121043454): interleukin-7 receptor subunit alpha [K05072]
LIFR (121043719): leukemia inhibitory factor receptor [K05058]
OSMR (121043807): oncostatin-M-specific receptor subunit beta isoform X1 [K05057]
GHR (121044224): growth hormone receptor isoform X1 [K05080]
SOS1 (121044367): son of sevenless homolog 1 isoform X1 [K03099]
SOCS7 (121044878): suppressor of cytokine signaling 7 isoform X1 [K04699]
CSF3 (121044924): granulocyte colony-stimulating factor [K05423]
PDGFRB (121045013): platelet-derived growth factor receptor beta isoform X1 [K05089; EC 2.7.10.1]
STAT5B (121045021): LOW QUALITY PROTEIN: signal transducer and activator of transcription 5B [K11224]
121045023: signal transducer and activator of transcription 5A [K11223]
STAT3 (121045024): signal transducer and activator of transcription 3 isoform X1 [K04692]
GFAP (121045115): glial fibrillary acidic protein isoform X1 [K05640]

Related pathways:
MAPK signaling pathway; Cytokine-cytokine receptor interaction; Cell cycle; Ubiquitin mediated proteolysis; PI3K-Akt signaling pathway; Apoptosis
